Clusters of the STRING functional association network
Organism: Laodelphax striatellus

Beta-catenin destruction complex, and RUNX3 regulates WNT signaling: A0A482WPU0 (Protein kinase domain-containing protein); A0A482WQW1 (Uncharacterized protein); A0A482WQY1 (Uncharacterized protein); A0A482WTY1 (HMG box domain-containing protein); A0A482WV73 (Uncharacterized protein); A0A482WWV3 (Uncharacterized protein); A0A482WWV5 (Mitogen-activated protein kinase); A0A482X4W1 (Uncharacterized protein); A0A482XA82 (Uncharacterized protein); A0A482XAN3 (Uncharacterized protein); A0A482XH26 (Uncharacterized protein)
RUNX3 regulates WNT signaling, and Beta-catenin destruction complex: A0A482WPU0 (Protein kinase domain-containing protein); A0A482WTY1 (HMG box domain-containing protein); A0A482WV73 (Uncharacterized protein); A0A482WWV5 (Mitogen-activated protein kinase); A0A482X4W1 (Uncharacterized protein); A0A482XA82 (Uncharacterized protein)
Mixed, incl. Integral membrane protein DGCR2/IDD, and Hexapeptide transferase, conserved site: A0A482WPQ2 (Uncharacterized protein); A0A482WRE0 (Uncharacterized protein); A0A482WVD2 (Uncharacterized protein); A0A482WYF9 (Glyco_hydro_85 domain-containing protein); A0A482X4L5 (Uncharacterized protein); A0A482XAW8 (Uncharacterized protein); A0A482XH93 (Uncharacterized protein)
Mixed, incl. Guanine nucleotide exchange factor for Ras-like GTPases, and G protein activity: A0A482WLV2 (Uncharacterized protein); A0A482WRV8 (Uncharacterized protein); A0A482WVW8 (Uncharacterized protein); A0A482WZZ0 (Uncharacterized protein); A0A482XBQ0 (Uncharacterized protein); A0A482XE92 (Uncharacterized protein)
Tetraspanin/Peripherin, and Intracellular metabolism of fatty acids regulates insulin secretion: A0A482WGM0 (Uncharacterized protein); A0A482WH00 (Tetraspanin); A0A482WKZ7 (Uncharacterized protein); A0A482WL12 (Uncharacterized protein); A0A482WLE1 (Tetraspanin); A0A482WM38 (Tetraspanin); A0A482WN89 (Uncharacterized protein); A0A482WNM4 (Uncharacterized protein); A0A482WRH1 (Uncharacterized protein); A0A482WRT8 (Tetraspanin); A0A482WU98 (Uncharacterized protein); A0A482WXL1 (Uncharacterized protein); A0A482X071 (Uncharacterized protein); A0A482X1Z9 (Uncharacterized protein); A0A482X283 (Uncharacterized protein); A0A482X2S2 (Tetraspanin); A0A482X7G9 (Uncharacterized protein); A0A482X7S4 (Uncharacterized protein); A0A482X9M8 (Tetraspanin); A0A482XFG0 (Uncharacterized protein); A0A482XHB6 (Uncharacterized protein); A0A482XHQ0 (Uncharacterized protein); A0A482XI86 (Uncharacterized protein); A0A482XIA2 (Uncharacterized protein); A0A482XJ75 (Tetraspanin); A0A482XJA7 (Tetraspanin); A0A482XJK9 (Tetraspanin); A0A482XK04 (Uncharacterized protein); A0A482XL33 (Uncharacterized protein); A0A482XNJ4 (Uncharacterized protein); A0A482XPW0 (Uncharacterized protein); A0A482XR45 (Uncharacterized protein)
Intracellular metabolism of fatty acids regulates insulin secretion, and Tetraspanin/Peripherin: A0A482WKZ7 (Uncharacterized protein); A0A482WLE1 (Tetraspanin); A0A482WM38 (Tetraspanin); A0A482WNM4 (Uncharacterized protein); A0A482WRH1 (Uncharacterized protein); A0A482WU98 (Uncharacterized protein); A0A482WXL1 (Uncharacterized protein); A0A482X071 (Uncharacterized protein); A0A482X283 (Uncharacterized protein); A0A482X7G9 (Uncharacterized protein); A0A482X7S4 (Uncharacterized protein); A0A482X9M8 (Tetraspanin); A0A482XHB6 (Uncharacterized protein); A0A482XHQ0 (Uncharacterized protein); A0A482XJA7 (Tetraspanin); A0A482XL33 (Uncharacterized protein); A0A482XNJ4 (Uncharacterized protein)
Tetraspanin/Peripherin, and Intracellular metabolism of fatty acids regulates insulin secretion: A0A482WLE1 (Tetraspanin); A0A482WM38 (Tetraspanin); A0A482WRH1 (Uncharacterized protein); A0A482WXL1 (Uncharacterized protein); A0A482X071 (Uncharacterized protein); A0A482X283 (Uncharacterized protein); A0A482X7S4 (Uncharacterized protein); A0A482X9M8 (Tetraspanin); A0A482XHB6 (Uncharacterized protein); A0A482XHQ0 (Uncharacterized protein); A0A482XJA7 (Tetraspanin)
Tetraspanin, EC2 domain superfamily, and CD36/scavenger receptor class B member 1: A0A482WLE1 (Tetraspanin); A0A482X071 (Uncharacterized protein); A0A482X283 (Uncharacterized protein); A0A482X9M8 (Tetraspanin); A0A482XHB6 (Uncharacterized protein); A0A482XJA7 (Tetraspanin)
Tetraspanin/Peripherin, and Intracellular metabolism of fatty acids regulates insulin secretion: A0A482WM38 (Tetraspanin); A0A482WRH1 (Uncharacterized protein); A0A482WXL1 (Uncharacterized protein); A0A482X7S4 (Uncharacterized protein); A0A482XHQ0 (Uncharacterized protein)
Intracellular metabolism of fatty acids regulates insulin secretion: A0A482WKZ7 (Uncharacterized protein); A0A482WNM4 (Uncharacterized protein); A0A482WU98 (Uncharacterized protein); A0A482X7G9 (Uncharacterized protein); A0A482XL33 (Uncharacterized protein); A0A482XNJ4 (Uncharacterized protein)
Mixed, incl. Tetraspanin, EC2 domain superfamily, and Regulation of Roundabout signaling pathway: A0A482WH00 (Tetraspanin); A0A482WL12 (Uncharacterized protein); A0A482WN89 (Uncharacterized protein); A0A482WRT8 (Tetraspanin); A0A482X1Z9 (Uncharacterized protein); A0A482X2S2 (Tetraspanin); A0A482XFG0 (Uncharacterized protein); A0A482XI86 (Uncharacterized protein); A0A482XIA2 (Uncharacterized protein); A0A482XJ75 (Tetraspanin); A0A482XJK9 (Tetraspanin); A0A482XPW0 (Uncharacterized protein); A0A482XR45 (Uncharacterized protein)
Regulation of Roundabout signaling pathway, and ADAM10/ADAM17 catalytic domain: A0A482WH00 (Tetraspanin); A0A482XI86 (Uncharacterized protein); A0A482XIA2 (Uncharacterized protein); A0A482XJ75 (Tetraspanin); A0A482XPW0 (Uncharacterized protein)
Amino acid permease, and Maltose metabolic process: A0A482WFU1 (AA_permease domain-containing protein); A0A482WJ37 (AA_permease_C domain-containing protein); A0A482WKV0 (Uncharacterized protein); A0A482WLN3 (Uncharacterized protein); A0A482WMT2 (Uncharacterized protein); A0A482WPJ6 (AA_permease domain-containing protein); A0A482WPX5 (Uncharacterized protein); A0A482WQ72 (Aamy domain-containing protein); A0A482WS36 (Uncharacterized protein); A0A482WTR1 (AA_permease domain-containing protein); A0A482WWF3 (UBR-type domain-containing protein); A0A482WWT4 (Uncharacterized protein); A0A482WXS2 (Aamy domain-containing protein); A0A482WYV4 (Uncharacterized protein); A0A482WZA6 (Aamy domain-containing protein); A0A482X517 (Uncharacterized protein); A0A482X8N3 (Uncharacterized protein); A0A482XBL8 (ZZ-type domain-containing protein); A0A482XCN2 (Uncharacterized protein); A0A482XCZ8 (Uncharacterized protein); A0A482XD31 (Uncharacterized protein); A0A482XDS3 (AA_permease_C domain-containing protein); A0A482XEW4 (AA_permease domain-containing protein); A0A482XF40 (Uncharacterized protein); A0A482XGQ3 (AA_permease_C domain-containing protein); A0A482XHB4 (AA_permease domain-containing protein); A0A482XIE4 (Uncharacterized protein); A0A482XIJ6 (AA_permease domain-containing protein); A0A482XJ58 (AA_permease domain-containing protein); A0A482XK64 (Uncharacterized protein); A0A482XKE0 (Aamy domain-containing protein); A0A482XMM7 (AA_permease domain-containing protein); A0A482XMN6 (Uncharacterized protein); A0A482XNL2 (UBR-type domain-containing protein); A0A482XQW7 (Uncharacterized protein); A0A482XSD1 (AA_permease_C domain-containing protein); A0A482XSF6 (AA_permease domain-containing protein)
Amino acid/polyamine transporter I, and Maltose metabolic process: A0A482WJ37 (AA_permease_C domain-containing protein); A0A482WKV0 (Uncharacterized protein); A0A482WMT2 (Uncharacterized protein); A0A482WPX5 (Uncharacterized protein); A0A482WQ72 (Aamy domain-containing protein); A0A482WS36 (Uncharacterized protein); A0A482WWF3 (UBR-type domain-containing protein); A0A482WWT4 (Uncharacterized protein); A0A482WXS2 (Aamy domain-containing protein); A0A482WYV4 (Uncharacterized protein); A0A482WZA6 (Aamy domain-containing protein); A0A482X517 (Uncharacterized protein); A0A482X8N3 (Uncharacterized protein); A0A482XBL8 (ZZ-type domain-containing protein); A0A482XCN2 (Uncharacterized protein); A0A482XCZ8 (Uncharacterized protein); A0A482XD31 (Uncharacterized protein); A0A482XDS3 (AA_permease_C domain-containing protein); A0A482XGQ3 (AA_permease_C domain-containing protein); A0A482XHB4 (AA_permease domain-containing protein); A0A482XIE4 (Uncharacterized protein); A0A482XKE0 (Aamy domain-containing protein); A0A482XMN6 (Uncharacterized protein); A0A482XNL2 (UBR-type domain-containing protein); A0A482XQW7 (Uncharacterized protein); A0A482XSD1 (AA_permease_C domain-containing protein)
Amino acid/polyamine transporter I, and Maltose metabolic process: A0A482WJ37 (AA_permease_C domain-containing protein); A0A482WKV0 (Uncharacterized protein); A0A482WMT2 (Uncharacterized protein); A0A482WQ72 (Aamy domain-containing protein); A0A482WXS2 (Aamy domain-containing protein); A0A482WYV4 (Uncharacterized protein); A0A482WZA6 (Aamy domain-containing protein); A0A482X8N3 (Uncharacterized protein); A0A482XCN2 (Uncharacterized protein); A0A482XCZ8 (Uncharacterized protein); A0A482XD31 (Uncharacterized protein); A0A482XDS3 (AA_permease_C domain-containing protein); A0A482XHB4 (AA_permease domain-containing protein); A0A482XKE0 (Aamy domain-containing protein); A0A482XMN6 (Uncharacterized protein); A0A482XQW7 (Uncharacterized protein); A0A482XSD1 (AA_permease_C domain-containing protein)
Amino acid/polyamine transporter I, and Maltose metabolic process: A0A482WKV0 (Uncharacterized protein); A0A482WMT2 (Uncharacterized protein); A0A482WQ72 (Aamy domain-containing protein); A0A482WXS2 (Aamy domain-containing protein); A0A482WYV4 (Uncharacterized protein); A0A482WZA6 (Aamy domain-containing protein); A0A482X8N3 (Uncharacterized protein); A0A482XCN2 (Uncharacterized protein); A0A482XCZ8 (Uncharacterized protein); A0A482XD31 (Uncharacterized protein); A0A482XKE0 (Aamy domain-containing protein); A0A482XMN6 (Uncharacterized protein)
Amino acid/polyamine transporter I, and Maltose metabolic process: A0A482WKV0 (Uncharacterized protein); A0A482WQ72 (Aamy domain-containing protein); A0A482WXS2 (Aamy domain-containing protein); A0A482WYV4 (Uncharacterized protein); A0A482XCN2 (Uncharacterized protein); A0A482XCZ8 (Uncharacterized protein); A0A482XD31 (Uncharacterized protein)
Oligo-1,6-glucosidase, domain 2, and Branched-chain amino acid transport: A0A482WMT2 (Uncharacterized protein); A0A482WZA6 (Aamy domain-containing protein); A0A482X8N3 (Uncharacterized protein); A0A482XKE0 (Aamy domain-containing protein); A0A482XMN6 (Uncharacterized protein)
E3 ubiquitin ligase UBR4-like, and Drought induced 19 protein type, zinc-binding domain: A0A482WS36 (Uncharacterized protein); A0A482WWF3 (UBR-type domain-containing protein); A0A482WWT4 (Uncharacterized protein); A0A482XBL8 (ZZ-type domain-containing protein); A0A482XNL2 (UBR-type domain-containing protein)
SLC12A transporter family: A0A482WFU1 (AA_permease domain-containing protein); A0A482WLN3 (Uncharacterized protein); A0A482WPJ6 (AA_permease domain-containing protein); A0A482WTR1 (AA_permease domain-containing protein); A0A482XF40 (Uncharacterized protein); A0A482XJ58 (AA_permease domain-containing protein); A0A482XK64 (Uncharacterized protein)
Mixed, incl. PET Domain, and Dishevelled-related protein: A0A482WKM9 (FH2 domain-containing protein); A0A482WQD7 (Uncharacterized protein); A0A482WRH5 (Uncharacterized protein); A0A482WSE4 (GBD/FH3 domain-containing protein); A0A482WTN3 (Vang-like protein); A0A482X075 (Uncharacterized protein); A0A482X1S1 (Uncharacterized protein); A0A482X2R9 (DIX domain-containing protein); A0A482X726 (Uncharacterized protein); A0A482X9L4 (Uncharacterized protein); A0A482XFV4 (LIM zinc-binding domain-containing protein); A0A482XGQ1 (Uncharacterized protein); A0A482XSM8 (DAD domain-containing protein); A0A482XUZ1 (Uncharacterized protein)
Mostly uncharacterized, incl. Regulation of homotypic cell-cell adhesion, and Small acidic protein family: A0A482WEY2 (SMAP domain-containing protein); A0A482WF02 (PDZ domain-containing protein); A0A482WH59 (PDGF_2 domain-containing protein); A0A482WI68 (Tox-GHH domain-containing protein); A0A482WJB6 (SMAP domain-containing protein); A0A482WNC1 (Uncharacterized protein); A0A482WNK4 (Uncharacterized protein); A0A482WP82 (Uncharacterized protein); A0A482WPS4 (Uncharacterized protein); A0A482WQH8 (C2H2-type domain-containing protein); A0A482WUD9 (Uncharacterized protein); A0A482WUL7 (Myosin motor domain-containing protein); A0A482WZ92 (Uncharacterized protein); A0A482WZM5 (Uncharacterized protein); A0A482X165 (YTH domain-containing protein); A0A482X1N9 (PDGF_2 domain-containing protein); A0A482X4F2 (Uncharacterized protein); A0A482X4W6 (Uncharacterized protein); A0A482X9F3 (Uncharacterized protein); A0A482X9H3 (SUEL-type lectin domain-containing protein); A0A482XAQ5 (Uncharacterized protein); A0A482XC10 (Uncharacterized protein); A0A482XCE5 (Uncharacterized protein); A0A482XCV2 (Protein kinase domain-containing protein); A0A482XEQ9 (RBD domain-containing protein); A0A482XFE9 (Uncharacterized protein); A0A482XHT9 (Uncharacterized protein)
Mixed, incl. Regulation of homotypic cell-cell adhesion, and Small acidic protein family: A0A482WEY2 (SMAP domain-containing protein); A0A482WH59 (PDGF_2 domain-containing protein); A0A482WI68 (Tox-GHH domain-containing protein); A0A482WJB6 (SMAP domain-containing protein); A0A482WNK4 (Uncharacterized protein); A0A482WPS4 (Uncharacterized protein); A0A482WQH8 (C2H2-type domain-containing protein); A0A482WUD9 (Uncharacterized protein); A0A482WZ92 (Uncharacterized protein); A0A482X165 (YTH domain-containing protein); A0A482X1N9 (PDGF_2 domain-containing protein); A0A482X4F2 (Uncharacterized protein); A0A482X9F3 (Uncharacterized protein); A0A482X9H3 (SUEL-type lectin domain-containing protein); A0A482XAQ5 (Uncharacterized protein); A0A482XCE5 (Uncharacterized protein); A0A482XCV2 (Protein kinase domain-containing protein); A0A482XEQ9 (RBD domain-containing protein); A0A482XFE9 (Uncharacterized protein); A0A482XHT9 (Uncharacterized protein)
Mixed, incl. Regulation of homotypic cell-cell adhesion, and PDGF/VEGF domain: A0A482WH59 (PDGF_2 domain-containing protein); A0A482WI68 (Tox-GHH domain-containing protein); A0A482WNK4 (Uncharacterized protein); A0A482WUD9 (Uncharacterized protein); A0A482WZ92 (Uncharacterized protein); A0A482X1N9 (PDGF_2 domain-containing protein); A0A482X9F3 (Uncharacterized protein); A0A482X9H3 (SUEL-type lectin domain-containing protein); A0A482XAQ5 (Uncharacterized protein); A0A482XCE5 (Uncharacterized protein); A0A482XCV2 (Protein kinase domain-containing protein); A0A482XFE9 (Uncharacterized protein)
Regulation of homotypic cell-cell adhesion, and Galactose binding lectin domain: A0A482WI68 (Tox-GHH domain-containing protein); A0A482WNK4 (Uncharacterized protein); A0A482WUD9 (Uncharacterized protein); A0A482WZ92 (Uncharacterized protein); A0A482X9H3 (SUEL-type lectin domain-containing protein); A0A482XAQ5 (Uncharacterized protein)
PET Domain, and Dishevelled-related protein: A0A482WTN3 (Vang-like protein); A0A482X1S1 (Uncharacterized protein); A0A482X2R9 (DIX domain-containing protein); A0A482X726 (Uncharacterized protein); A0A482XGQ1 (Uncharacterized protein)
Small acidic protein family, and YTH domain: A0A482WEY2 (SMAP domain-containing protein); A0A482WJB6 (SMAP domain-containing protein); A0A482WQH8 (C2H2-type domain-containing protein); A0A482X165 (YTH domain-containing protein); A0A482XHT9 (Uncharacterized protein)
Mixed, incl. GAT domain, and Myosin S1 fragment, N-terminal: A0A482WF02 (PDZ domain-containing protein); A0A482WNC1 (Uncharacterized protein); A0A482WP82 (Uncharacterized protein); A0A482WUL7 (Myosin motor domain-containing protein); A0A482WZM5 (Uncharacterized protein); A0A482X4W6 (Uncharacterized protein); A0A482XC10 (Uncharacterized protein)
CYFIP-related Rac1 interactor, and Ceramide transport: A0A482WLI2 (GLTP domain-containing protein); A0A482WRB2 (Uncharacterized protein); A0A482WRD9 (Uncharacterized protein); A0A482X8A7 (Uncharacterized protein); A0A482XAK6 (DUF4042 domain-containing protein); A0A482XEV9 (PH domain-containing protein)
Mixed, incl. LIM domain, and Homeobox, conserved site: A0A482WGM2 (Fork-head domain-containing protein); A0A482WJB3 (Uncharacterized protein); A0A482WMF2 (Homeobox domain-containing protein); A0A482WMG2 (LIM zinc-binding domain-containing protein); A0A482WMJ7 (Uncharacterized protein); A0A482WN83 (MADS-box domain-containing protein); A0A482WNZ6 (Uncharacterized protein); A0A482WPK5 (Homeobox domain-containing protein); A0A482WQ11 (Uncharacterized protein); A0A482WQF3 (Uncharacterized protein); A0A482WR80 (Uncharacterized protein); A0A482WRC9 (Homeobox domain-containing protein); A0A482WSV0 (Uncharacterized protein); A0A482WV07 (Homeobox domain-containing protein); A0A482WVL6 (LisH domain-containing protein); A0A482WVT4 (BHLH domain-containing protein); A0A482WZI9 (BHLH domain-containing protein); A0A482X044 (Homeobox domain-containing protein); A0A482X076 (Fork-head domain-containing protein); A0A482X2N3 (Homeobox domain-containing protein); A0A482X4B8 (Homeobox domain-containing protein); A0A482X4U5 (Homeobox domain-containing protein); A0A482X4Z3 (Uncharacterized protein); A0A482X6C4 (Uncharacterized protein); A0A482X6H1 (MADS-box domain-containing protein); A0A482X878 (LIM zinc-binding domain-containing protein); A0A482X8D1 (LIM zinc-binding domain-containing protein); A0A482X9K7 (Fork-head domain-containing protein); A0A482XA66 (BHLH domain-containing protein); A0A482XAR2 (Homeobox domain-containing protein); A0A482XBT5 (MADS-box domain-containing protein); A0A482XF03 (GATA-type domain-containing protein); A0A482XF57 (Uncharacterized protein); A0A482XF82 (Uncharacterized protein); A0A482XF88 (BHLH domain-containing protein); A0A482XFP2 (Uncharacterized protein); A0A482XFP7 (Uncharacterized protein); A0A482XJC7 (Uncharacterized protein); A0A482XJJ4 (LID domain-containing protein); A0A482XL58 (BHLH domain-containing protein); A0A482XNM3 (Uncharacterized protein); A0A482XNR0 (Uncharacterized protein); A0A482XNR1 (BHLH domain-containing protein); A0A482XNZ0 (Uncharacterized protein); A0A482XV80 (Homeobox domain-containing protein); A0A482XVF7 (Homeobox domain-containing protein)
Mixed, incl. LIM domain, and Transcription factor GATA: A0A482WGM2 (Fork-head domain-containing protein); A0A482WJB3 (Uncharacterized protein); A0A482WMF2 (Homeobox domain-containing protein); A0A482WMG2 (LIM zinc-binding domain-containing protein); A0A482WMJ7 (Uncharacterized protein); A0A482WN83 (MADS-box domain-containing protein); A0A482WNZ6 (Uncharacterized protein); A0A482WQ11 (Uncharacterized protein); A0A482WQF3 (Uncharacterized protein); A0A482WR80 (Uncharacterized protein); A0A482WRC9 (Homeobox domain-containing protein); A0A482WSV0 (Uncharacterized protein); A0A482WVL6 (LisH domain-containing protein); A0A482WVT4 (BHLH domain-containing protein); A0A482WZI9 (BHLH domain-containing protein); A0A482X044 (Homeobox domain-containing protein); A0A482X076 (Fork-head domain-containing protein); A0A482X2N3 (Homeobox domain-containing protein); A0A482X4B8 (Homeobox domain-containing protein); A0A482X4U5 (Homeobox domain-containing protein); A0A482X4Z3 (Uncharacterized protein); A0A482X6C4 (Uncharacterized protein); A0A482X6H1 (MADS-box domain-containing protein); A0A482X878 (LIM zinc-binding domain-containing protein); A0A482X8D1 (LIM zinc-binding domain-containing protein); A0A482X9K7 (Fork-head domain-containing protein); A0A482XA66 (BHLH domain-containing protein); A0A482XBT5 (MADS-box domain-containing protein); A0A482XF03 (GATA-type domain-containing protein); A0A482XF57 (Uncharacterized protein); A0A482XF82 (Uncharacterized protein); A0A482XF88 (BHLH domain-containing protein); A0A482XFP2 (Uncharacterized protein); A0A482XFP7 (Uncharacterized protein); A0A482XJJ4 (LID domain-containing protein); A0A482XL58 (BHLH domain-containing protein); A0A482XNR0 (Uncharacterized protein); A0A482XNR1 (BHLH domain-containing protein); A0A482XNZ0 (Uncharacterized protein); A0A482XV80 (Homeobox domain-containing protein); A0A482XVF7 (Homeobox domain-containing protein)
Mixed, incl. Transcription factor GATA, and Transcription factor, MADS-box: A0A482WGM2 (Fork-head domain-containing protein); A0A482WN83 (MADS-box domain-containing protein); A0A482WQ11 (Uncharacterized protein); A0A482WQF3 (Uncharacterized protein); A0A482WR80 (Uncharacterized protein); A0A482WSV0 (Uncharacterized protein); A0A482X044 (Homeobox domain-containing protein); A0A482X076 (Fork-head domain-containing protein); A0A482X2N3 (Homeobox domain-containing protein); A0A482X4B8 (Homeobox domain-containing protein); A0A482X6C4 (Uncharacterized protein); A0A482X6H1 (MADS-box domain-containing protein); A0A482X9K7 (Fork-head domain-containing protein); A0A482XBT5 (MADS-box domain-containing protein); A0A482XF03 (GATA-type domain-containing protein); A0A482XF82 (Uncharacterized protein); A0A482XF88 (BHLH domain-containing protein); A0A482XL58 (BHLH domain-containing protein); A0A482XNR0 (Uncharacterized protein); A0A482XV80 (Homeobox domain-containing protein); A0A482XVF7 (Homeobox domain-containing protein)
Mixed, incl. Transcription factor GATA, and Mesodermal cell fate commitment: A0A482WGM2 (Fork-head domain-containing protein); A0A482WQF3 (Uncharacterized protein); A0A482WR80 (Uncharacterized protein); A0A482X044 (Homeobox domain-containing protein); A0A482X076 (Fork-head domain-containing protein); A0A482X6C4 (Uncharacterized protein); A0A482X6H1 (MADS-box domain-containing protein); A0A482X9K7 (Fork-head domain-containing protein); A0A482XF03 (GATA-type domain-containing protein); A0A482XF82 (Uncharacterized protein); A0A482XL58 (BHLH domain-containing protein); A0A482XNR0 (Uncharacterized protein); A0A482XV80 (Homeobox domain-containing protein); A0A482XVF7 (Homeobox domain-containing protein)
Mixed, incl. Transcription factor GATA, and Transcription factor, MADS-box: A0A482WGM2 (Fork-head domain-containing protein); A0A482WR80 (Uncharacterized protein); A0A482X6H1 (MADS-box domain-containing protein); A0A482XF03 (GATA-type domain-containing protein); A0A482XL58 (BHLH domain-containing protein); A0A482XVF7 (Homeobox domain-containing protein)
Mixed, incl. T-box superfamily, and Regulation of gene expression in beta cells: A0A482WQF3 (Uncharacterized protein); A0A482X044 (Homeobox domain-containing protein); A0A482X9K7 (Fork-head domain-containing protein); A0A482XF82 (Uncharacterized protein); A0A482XNR0 (Uncharacterized protein)
Mixed, incl. Transcription factor, MADS-box, and OAR motif: A0A482WN83 (MADS-box domain-containing protein); A0A482WQ11 (Uncharacterized protein); A0A482WSV0 (Uncharacterized protein); A0A482X2N3 (Homeobox domain-containing protein); A0A482X4B8 (Homeobox domain-containing protein); A0A482XBT5 (MADS-box domain-containing protein); A0A482XF88 (BHLH domain-containing protein)
Mixed, incl. LIM domain, and Domain of unknown function (DUF4792): A0A482WJB3 (Uncharacterized protein); A0A482WMF2 (Homeobox domain-containing protein); A0A482WMG2 (LIM zinc-binding domain-containing protein); A0A482WMJ7 (Uncharacterized protein); A0A482WNZ6 (Uncharacterized protein); A0A482WVL6 (LisH domain-containing protein); A0A482WVT4 (BHLH domain-containing protein); A0A482X4U5 (Homeobox domain-containing protein); A0A482X4Z3 (Uncharacterized protein); A0A482X878 (LIM zinc-binding domain-containing protein); A0A482X8D1 (LIM zinc-binding domain-containing protein); A0A482XA66 (BHLH domain-containing protein); A0A482XF57 (Uncharacterized protein); A0A482XFP2 (Uncharacterized protein); A0A482XFP7 (Uncharacterized protein); A0A482XJJ4 (LID domain-containing protein); A0A482XNR1 (BHLH domain-containing protein); A0A482XNZ0 (Uncharacterized protein)
Mixed, incl. Regulation of morphogenesis of a branching structure, and Insulin gene enhancer protein ISL-1/2-like: A0A482WJB3 (Uncharacterized protein); A0A482WMF2 (Homeobox domain-containing protein); A0A482WMG2 (LIM zinc-binding domain-containing protein); A0A482WMJ7 (Uncharacterized protein); A0A482WNZ6 (Uncharacterized protein); A0A482WVL6 (LisH domain-containing protein); A0A482X4Z3 (Uncharacterized protein); A0A482XA66 (BHLH domain-containing protein); A0A482XF57 (Uncharacterized protein); A0A482XFP2 (Uncharacterized protein); A0A482XFP7 (Uncharacterized protein); A0A482XJJ4 (LID domain-containing protein)
